Nitrotoluene degradation - Pseudomonas fakonensis
KEGG pathway pfak00633
Organism: Pseudomonas fakonensis (Prokaryotes > Bacteria > other Gammaproteobacteria > Pseudomonas)
Projected from a reference pathway through KEGG orthologs, so not all of it need apply to this organism.
Class: Metabolism > Xenobiotics biodegradation and metabolism

Reactions:
- Trinitrotoluene => 4-Hydroxylamino-2,6-dinitrotoluene. Trinitrotoluene + 2 NADPH + 2 H+ <=> 4-Hydroxylamino-2,6-dinitrotoluene + 2 NADP+ + H2O (R08014, EC 1.-.-.-). Catalysed by nitroreductase / dihydropteridine reductase: nfsB (KSS94_15240); N-ethylmaleimide reductase: KSS94_13140.
- Trinitrotoluene => 4-Hydroxylamino-2,6-dinitrotoluene. Trinitrotoluene + 2 NADH + 2 H+ <=> 4-Hydroxylamino-2,6-dinitrotoluene + 2 NAD+ + H2O (R08017, EC 1.-.-.-). Catalysed by nitroreductase / dihydropteridine reductase: nfsB; N-ethylmaleimide reductase: KSS94_13140.
- Trinitrotoluene => 2-Hydroxylamino-4,6-dinitrotoluene. Trinitrotoluene + 2 NADH + 2 H+ <=> 2-Hydroxylamino-4,6-dinitrotoluene + 2 NAD+ + H2O (R08042, EC 1.-.-.-). Catalysed by nitroreductase / dihydropteridine reductase: nfsB; N-ethylmaleimide reductase: KSS94_13140.
